Organism: Corynebacterium resistens DSM 45100. Proteins placed by automatic annotation (unreviewed entries).

Member: glycerol-3-phosphate dehydrogenase [NAD(P)(+)] (EC 1.1.1.94); glycerol-3-phosphate dehydrogenase (NAD(+)) (EC 1.1.1.8). Genes: gpsA (CRES_1312, F8DYK3)
  sn-glycerol 3-phosphate + NAD(+) = dihydroxyacetone phosphate + NADH + H(+) [RHEA:11092]
  sn-glycerol 3-phosphate + NADP(+) = dihydroxyacetone phosphate + NADPH + H(+) [RHEA:11096]

Pathway: glycerophospholipid metabolism (membrane lipid metabolism) in Corynebacterium resistens DSM 45100.
